CHUK-IKBKB-IKBKG complex

Organism: Bos taurus

Subunits:
Inhibitor of nuclear factor kappa-B kinase subunit alpha (CHUK, UniProt A7YWD1), EC 2.7.11.10. Serine kinase that plays an essential role in the NF-kappa-B signaling pathway which is activated by multiple stimuli such as inflammatory cytokines, bacterial or viral products, DNA damages or other cellular stresses. Acts as part of the canonical IKK complex in the conventional pathway of NF-kappa-B activation and phosphorylates inhibitors of NF-kappa-B on serine residues. These modifications allow polyubiquitination of the inhibitors and subsequent degradation by the proteasome. In turn, free NF-kappa-B is translocated into the nucleus and activates the transcription of hundreds of genes involved in immune response, growth control, or protection against apoptosis. Negatively regulates the pathway by phosphorylating the scaffold protein TAXBP1 and thus promoting the assembly of the A20/TNFAIP3 ubiquitin-editing complex (composed of A20/TNFAIP3, TAX1BP1, and the E3 ligases ITCH and RNF11). Therefore, CHUK plays a key role in the negative feedback of NF-kappa-B canonical signaling to limit inflammatory gene activation. As part of the non-canonical pathway of NF-kappa-B activation, the MAP3K14-activated CHUK/IKKA homodimer phosphorylates NFKB2/p100 associated with RelB, inducing its proteolytic processing to NFKB2/p52 and the formation of NF-kappa-B RelB-p52 complexes. In turn, these complexes regulate genes encoding molecules involved in B-cell survival and lymphoid organogenesis. Participates also in the negative feedback of the non-canonical NF-kappa-B signaling pathway by phosphorylating and destabilizing MAP3K14/NIK. Within the nucleus, phosphorylates CREBBP and consequently increases both its transcriptional and histone acetyltransferase activities. Modulates chromatin accessibility at NF-kappa-B-responsive promoters by phosphorylating histones H3 at 'Ser-10' that are subsequently acetylated at 'Lys-14' by CREBBP. Additionally, phosphorylates the CREBBP-interacting protein NCOA3. Also phosphorylates FOXO3 and may regulate this pro-apoptotic transcription factor.
Inhibitor of nuclear factor kappa-B kinase subunit beta (IKBKB, UniProt Q95KV0), EC 2.7.11.10. Serine kinase that plays an essential role in the NF-kappa-B signaling pathway which is activated by multiple stimuli such as inflammatory cytokines, bacterial or viral products, DNA damages or other cellular stresses. Acts as part of the canonical IKK complex in the conventional pathway of NF-kappa-B activation and phosphorylates inhibitors of NF-kappa-B on 2 critical serine residues. These modifications allow polyubiquitination of the inhibitors and subsequent degradation by the proteasome. In turn, free NF-kappa-B is translocated into the nucleus and activates the transcription of hundreds of genes involved in immune response, growth control, or protection against apoptosis. In addition to the NF-kappa-B inhibitors, phosphorylates several other components of the signaling pathway including NEMO/IKBKG, NF-kappa-B subunits RELA and NFKB1, as well as IKK-related kinases TBK1 and IKBKE. IKK-related kinase phosphorylations may prevent the overproduction of inflammatory mediators since they exert a negative regulation on canonical IKKs. Phosphorylates FOXO3, mediating the TNF-dependent inactivation of this pro-apoptotic transcription factor. Also phosphorylates other substrates including NCOA3, BCL10 and IRS1. Within the nucleus, acts as an adapter protein for NFKBIA degradation in UV-induced NF-kappa-B activation.
NF-kappa-B essential modulator (IKBKG, UniProt Q5EA16). Regulatory subunit of the IKK core complex which phosphorylates inhibitors of NF-kappa-B thus leading to the dissociation of the inhibitor/NF-kappa-B complex and ultimately the degradation of the inhibitor. Its binding to scaffolding polyubiquitin seems to play a role in IKK activation by multiple signaling receptor pathways. Also considered to be a mediator for TAX activation of NF-kappa-B. Could be implicated in NF-kappa-B-mediated protection from cytokine toxicity. Essential for viral activation of IRF3. Involved in TLR3- and IFIH1-mediated antiviral innate response; this function requires 'Lys-27'-linked polyubiquitination (By similarity).

Regulation:
LPS Receptor Complex activates (+) CHUK-IKBKB-IKBKG complex
CHUK-IKBKB-IKBKG complex activates (+) NFKB1,NFKBIA,RELA Complex with Phosphate